A KEGG organism pathway
Organism: Pungitius pungitius (ninespine stickleback) (Eukaryotes > Animals > Fishes > other Teleostei)
Genes are placed on KEGG's reference pathway by orthology. The organism may not use every step.

Reaction sequence 1
Step 1: Choline => Choline phosphate. ATP + Choline <=> ADP + Choline phosphate (R01021, EC 2.7.1.32). Catalysed by choline/ethanolamine kinase: chkb (119195973), chka (119196716).
Step 2: Choline phosphate => CDP-choline. CTP + Choline phosphate <=> Diphosphate + CDP-choline (R01890, EC 2.7.7.15). Catalysed by choline-phosphate cytidylyltransferase: pcyt1ba (119198643), pcyt1aa (119209817), 119215774.
Step 3: CDP-choline => Phosphatidylcholine. CDP-choline + 1,2-Diacyl-sn-glycerol <=> CMP + Phosphatidylcholine (R01321, EC 2.7.8.2). Catalysed by diacylglycerol cholinephosphotransferase: chpt1 (119210373); choline/ethanolamine phosphotransferase: cept1b (119193875).

Reaction sequence 2
Step 1: Phosphatidylethanolamine => Phosphatidyl-N-methylethanolamine. S-Adenosyl-L-methionine + Phosphatidylethanolamine <=> S-Adenosyl-L-homocysteine + Phosphatidyl-N-methylethanolamine (R02056, EC 2.1.1.17). Catalysed by phosphatidylethanolamine/phosphatidyl-N-methylethanolamine N-methyltransferase: pemt (119213093).
Step 2: Phosphatidyl-N-methylethanolamine => Phosphatidyl-N-dimethylethanolamine. S-Adenosyl-L-methionine + Phosphatidyl-N-methylethanolamine <=> S-Adenosyl-L-homocysteine + Phosphatidyl-N-dimethylethanolamine (R03424, EC 2.1.1.71). Catalysed by phosphatidylethanolamine/phosphatidyl-N-methylethanolamine N-methyltransferase: pemt.
Step 3: Phosphatidyl-N-dimethylethanolamine => Phosphatidylcholine. S-Adenosyl-L-methionine + Phosphatidyl-N-dimethylethanolamine <=> S-Adenosyl-L-homocysteine + Phosphatidylcholine (R01320, EC 2.1.1.71). Catalysed by phosphatidylethanolamine/phosphatidyl-N-methylethanolamine N-methyltransferase: pemt.

Reaction sequence 3
Step 1: Ethanolamine => Ethanolamine phosphate. ATP + Ethanolamine <=> ADP + Ethanolamine phosphate (R01468, EC 2.7.1.82). Catalysed by ethanolamine kinase: zgc:113516 (119196191), etnk1 (119211372), etnk2 (119229613); choline/ethanolamine kinase: chkb, chka.
Step 2: Ethanolamine phosphate => CDP-ethanolamine. CTP + Ethanolamine phosphate <=> Diphosphate + CDP-ethanolamine (R02038, EC 2.7.7.14). Catalysed by ethanolamine-phosphate cytidylyltransferase: pcyt2 (119218366), 119220400.
Step 3: CDP-ethanolamine => Phosphatidylethanolamine. CDP-ethanolamine + 1,2-Diacyl-sn-glycerol <=> CMP + Phosphatidylethanolamine (R02057, EC 2.7.8.1). Catalysed by ethanolaminephosphotransferase: selenoi (119195411); choline/ethanolamine phosphotransferase: cept1b.

Reaction sequence 4 (genes listed for only part of it)
Step 1: Phosphatidate => CDP-diacylglycerol. CTP + Phosphatidate <=> Diphosphate + CDP-diacylglycerol (R01799, EC 2.7.7.41). Catalysed by phosphatidate cytidylyltransferase: cds2 (119224767), cds1 (119224849).
Step 2: CDP-diacylglycerol => Phosphatidylserine. Reaction R01800. No gene is listed for this step.
Step 3: Phosphatidylserine => Phosphatidylethanolamine. Phosphatidylserine <=> Phosphatidylethanolamine + CO2 (R02055, EC 4.1.1.65). Catalysed by phosphatidylserine decarboxylase: pisd (119226816).

Further reactions
- Choline => Acetylcholine. Acetyl-CoA + Choline <=> CoA + Acetylcholine (R01023, EC 2.3.1.6). Catalysed by choline O-acetyltransferase: 119213280, chata (119214551).
- Acetylcholine => Choline. Acetylcholine + H2O <=> Choline + Acetate (R01026, EC 3.1.1.7). Catalysed by acetylcholinesterase: 119211027, ache (119223410).
- Choline phosphate => Choline. Choline phosphate + H2O <=> Choline + Orthophosphate (R06871, EC 3.1.3.75). Catalysed by phosphoethanolamine/phosphocholine phosphatase: 119213148, phospho1 (119220418).
- Phosphatidylcholine => Phosphatidate. Phosphatidylcholine + H2O <=> Phosphatidate + Choline (R01310, EC 3.1.4.4). Catalysed by phospholipase D1/2: pld1b (119198909), pld2 (119215152), pld1a (119227367); phospholipase D3/4: pld7 (119211571), pld3 (119216391), 119227754.
- Phosphatidate => 1,2-Diacyl-sn-glycerol. Phosphatidate + H2O <=> 1,2-Diacyl-sn-glycerol + Orthophosphate (R02239, EC 3.1.3.4). Catalysed by phospholipid phosphatase: 119209653, plpp3 (119216815), plpp2b (119217163), 119217399, ppap2d (119220078), 119224977, plpp1a (119226613), plpp2a (119228005); phosphatidate phosphatase LPIN: lpin1b (119195172), 119198787, lpin2 (119209898), lpin1a (119227982), zgc:123305 (119229434); diacylglycerol diphosphate phosphatase / phosphatidate phosphatase: plpp4 (119214152), plpp5 (119225414).
- 1,2-Diacyl-sn-glycerol => Phosphatidate. ATP + 1,2-Diacyl-sn-glycerol <=> ADP + Phosphatidate (R02240, EC 2.7.1.107). Catalysed by diacylglycerol kinase (ATP): dgkab (119193940), dgkzb (119196036), 119197117, dgkb (119197992), 119210896, dgki (119211232), dgke (119218179), 119219033, dgkaa (119222668), si:dkey-172j4.3 (119222873), dgkh (119228522), dgkg (119228786).
- Phosphatidylcholine => 1-Acyl-sn-glycero-3-phosphocholine. Phosphatidylcholine + H2O <=> 1-Acyl-sn-glycero-3-phosphocholine + Fatty acid (R01315, EC 3.1.1.4). Catalysed by secretory phospholipase A2: pla2g12b (119214487), pla2g12a (119217781), 119218295, pla2g10 (119220762), proca1 (119221966), 119224554, pla2g1b (119225008), 119226692, pla2g3 (119227034); cytosolic phospholipase A2: pla2g4ab (119216826), 119220952; calcium-independent phospholipase A2: pla2g6 (119217416); HRAS-like suppressor 3: 119211331.
- 1-Acyl-sn-glycero-3-phosphocholine => Phosphatidylcholine. Acyl-CoA + 1-Acyl-sn-glycero-3-phosphocholine <=> CoA + Phosphatidylcholine (R01318, EC 2.3.1.23). Catalysed by lysophosphatidylcholine acyltransferase / lyso-PAF acetyltransferase: lpcat2 (119195704), 119197902, lpcat1 (119218965); lysophospholipid acyltransferase: lpcat4 (119222948); lysophospholipid acyltransferase 5: lpcat3 (119197244).
- Phosphatidylcholine => 2-Acyl-sn-glycero-3-phosphocholine. Phosphatidylcholine + H2O <=> 2-Acyl-sn-glycero-3-phosphocholine + Fatty acid (R01316, EC 3.1.1.32). Catalysed by HRAS-like suppressor 3: 119211331.
- Phosphatidylcholine => 1-Acyl-sn-glycero-3-phosphocholine. Phosphatidylcholine + Sterol <=> 1-Acyl-sn-glycero-3-phosphocholine + Steryl ester (R02114, EC 2.3.1.43). Catalysed by lecithin-cholesterol acyltransferase: lcat (119195933).
- 1-Acyl-sn-glycero-3-phosphocholine => sn-Glycero-3-phosphocholine. 1-Acyl-sn-glycero-3-phosphocholine + H2O <=> sn-Glycero-3-phosphocholine + Fatty acid (R02746, EC 3.1.1.5). Catalysed by lysophospholipase I: lypla1 (119198690); lysophospholipase III: pla2g15 (119195934); lysophospholipid hydrolase: pnpla6 (119217421), pnpla7b (119225296), pnpla7a (119226489).
- sn-Glycero-3-phosphocholine => sn-Glycerol 3-phosphate + Choline. sn-Glycero-3-phosphocholine + H2O <=> Choline + sn-Glycerol 3-phosphate (R01030, EC 3.1.4.2). Catalysed by glycerophosphocholine phosphodiesterase GPCPD1: gpcpd1 (119194709); glycerophosphocholine phosphodiesterase: gdpd5b (119201885).
- sn-Glycerol 3-phosphate <=> Glycerone phosphate. sn-Glycerol 3-phosphate + NAD+ <=> Glycerone phosphate + NADH + H+ (R00842, EC 1.1.1.8). Catalysed by glycerol-3-phosphate dehydrogenase (NAD+): gpd1l (119197687), 119220796.
- 1-Acyl-sn-glycerol 3-phosphate => Phosphatidate. Phosphatidate + CoA <=> 1-Acyl-sn-glycerol 3-phosphate + Acyl-CoA (R02241, EC 2.3.1.51). Catalysed by lysophosphatidate acyltransferase: agpat2 (119226798); lysocardiolipin and lysophospholipid acyltransferase: lclat1 (119227331); lysophospholipid acyltransferase 1/2: mboat2b (119195251), mboat1 (119197130), mboat2a (119227460); lysophosphatidic acid acyltransferase / lysophosphatidylinositol acyltransferase: agpat4 (119214155), agpat3 (119228600); lysophosphatidiate acyltransferase: agpat5 (119214086).
- sn-Glycerol 3-phosphate <=> Glycerone phosphate. sn-Glycerol 3-phosphate + FAD <=> Glycerone phosphate + FADH2 (R00848, EC 1.1.5.3). Catalysed by glycerol-3-phosphate dehydrogenase: gpd2 (119220076).
- sn-Glycerol 3-phosphate => 1-Acyl-sn-glycerol 3-phosphate. sn-Glycerol 3-phosphate + Acyl-CoA <=> 1-Acyl-sn-glycerol 3-phosphate + CoA (R00851, EC 2.3.1.15). Catalysed by glycerol-3-phosphate O-acyltransferase 1/2: gpam (119212886), gpat2 (119225051); glycerol-3-phosphate O-acyltransferase 3/4: 119224569, agpat9l (119225326), gpat4 (119226477).
- CDP-glycerol => sn-Glycerol 3-phosphate. CDP-glycerol + H2O <=> CMP + sn-Glycerol 3-phosphate (R00855, EC 3.6.1.16). Catalysed by manganese-dependent ADP-ribose/CDP-alcohol diphosphatase: adprm (119212515).
- Phosphatidylcholine => Phosphatidylserine. Phosphatidylcholine + L-Serine <=> Phosphatidylserine + Choline (R07377). Catalysed by phosphatidylserine synthase 1: ptdss1a (119197954), ptdss1b (119219750).
- Phosphatidylserine => 2-Acyl-sn-glycero-3-phosphoserine. Phosphatidylserine + H2O <=> 2-Acyl-sn-glycero-3-phosphoserine + Fatty acid (R04034, EC 3.1.1.111, 3.1.1.32). Catalysed by phosphatidylserine sn-1 acylhydrolase: pla1a (119229129); HRAS-like suppressor 3: 119211331.
- 2-Acyl-sn-glycero-3-phosphocholine => sn-Glycero-3-phosphocholine. 2-Acyl-sn-glycero-3-phosphocholine + H2O <=> sn-Glycero-3-phosphocholine + Fatty acid (R02747, EC 3.1.1.5). Catalysed by lysophospholipase II: lypla2 (119219241); lysophospholipid hydrolase: pnpla6, pnpla7b, pnpla7a.
- Phosphatidylethanolamine => Phosphatidate. Phosphatidylethanolamine + H2O <=> Ethanolamine + Phosphatidate (R02051, EC 3.1.4.4). Catalysed by phospholipase D1/2: pld1b, pld2, pld1a; phospholipase D3/4: pld7, pld3, 119227754.
- Phosphatidylethanolamine => Ethanolamine phosphate + 1,2-Diacyl-sn-glycerol. Phosphatidylethanolamine + H2O <=> 1,2-Diacyl-sn-glycerol + Ethanolamine phosphate (R02052, EC 3.1.4.62). Catalysed by ceramide phosphoethanolamine synthase / phosphatidylethanolamine phospholipase C: 119212860, 119214519.
- Ethanolamine phosphate => Acetaldehyde. Ethanolamine phosphate + H2O <=> Acetaldehyde + Ammonia + Orthophosphate (R00748, EC 4.2.3.2). Catalysed by ethanolamine-phosphate phospho-lyase: etnppl (119222705).
- Ethanolamine phosphate => N-Methylethanolamine phosphate. S-Adenosyl-L-methionine + Ethanolamine phosphate <=> S-Adenosyl-L-homocysteine + N-Methylethanolamine phosphate (R02037, EC 2.1.1.103). Catalysed by phosphoethanolamine N-methyltransferase: pmt (119210595).
- N-Methylethanolamine phosphate => Phosphodimethylethanolamine. S-Adenosyl-L-methionine + N-Methylethanolamine phosphate <=> S-Adenosyl-L-homocysteine + Phosphodimethylethanolamine (R06868, EC 2.1.1.103). Catalysed by phosphoethanolamine N-methyltransferase: pmt.
- Phosphodimethylethanolamine => Choline phosphate. S-Adenosyl-L-methionine + Phosphodimethylethanolamine <=> S-Adenosyl-L-homocysteine + Choline phosphate (R06869, EC 2.1.1.103). Catalysed by phosphoethanolamine N-methyltransferase: pmt.
- Ethanolamine phosphate => Ethanolamine. Ethanolamine phosphate + H2O <=> Ethanolamine + Orthophosphate (R06870, EC 3.1.3.75). Catalysed by phosphoethanolamine/phosphocholine phosphatase: 119213148, phospho1.
- Phosphatidylethanolamine => 1-Acyl-sn-glycero-3-phosphoethanolamine. Phosphatidylethanolamine + H2O <=> 1-Acyl-sn-glycero-3-phosphoethanolamine + Fatty acid (R02053, EC 3.1.1.4). Catalysed by secretory phospholipase A2: pla2g12b, pla2g12a, 119218295, pla2g10, proca1, 119224554, pla2g1b, 119226692, pla2g3; cytosolic phospholipase A2: pla2g4ab, 119220952; calcium-independent phospholipase A2: pla2g6; HRAS-like suppressor 3: 119211331.
- 1-Acyl-sn-glycero-3-phosphoethanolamine => sn-Glycero-3-phosphoethanolamine. 1-Acyl-sn-glycero-3-phosphoethanolamine + H2O <=> Fatty acid + sn-Glycero-3-phosphoethanolamine (R03416, EC 3.1.1.5). Catalysed by lysophospholipase I: lypla1; lysophospholipid hydrolase: pnpla6, pnpla7b, pnpla7a.
- sn-Glycero-3-phosphoethanolamine => Ethanolamine + sn-Glycerol 3-phosphate. sn-Glycero-3-phosphoethanolamine + H2O <=> Ethanolamine + sn-Glycerol 3-phosphate (R01470, EC 3.1.4.2). Catalysed by glycerophosphocholine phosphodiesterase GPCPD1: gpcpd1; glycerophosphocholine phosphodiesterase: gdpd5b.
- 1-Acyl-sn-glycero-3-phosphoethanolamine => Phosphatidylethanolamine. Phosphatidylethanolamine + CoA <=> 1-Acyl-sn-glycero-3-phosphoethanolamine + Acyl-CoA (R04480, EC 2.3.1.23). Catalysed by lysophospholipid acyltransferase: lpcat4; lysophospholipid acyltransferase 5: lpcat3; lysophospholipid acyltransferase 1/2: mboat2b, mboat1, mboat2a.
- Phosphatidylethanolamine => 2-Acyl-sn-glycero-3-phosphoethanolamine. Phosphatidylethanolamine + H2O <=> 2-Acyl-sn-glycero-3-phosphoethanolamine + Fatty acid (R02054, EC 3.1.1.32). Catalysed by HRAS-like suppressor 3: 119211331.
- 2-Acyl-sn-glycero-3-phosphoethanolamine => sn-Glycero-3-phosphoethanolamine. 2-Acyl-sn-glycero-3-phosphoethanolamine + H2O <=> Fatty acid + sn-Glycero-3-phosphoethanolamine (R03417, EC 3.1.1.5). Catalysed by lysophospholipase II: lypla2; lysophospholipid hydrolase: pnpla6, pnpla7b, pnpla7a.
- Phosphatidylethanolamine => Phosphatidylserine. Phosphatidylethanolamine + L-Serine <=> Phosphatidylserine + Ethanolamine (R07376, EC 2.7.8.29). Catalysed by phosphatidylserine synthase 2: ptdss2 (119196563).
- CDP-diacylglycerol => Phosphatidylglycerophosphate. CDP-diacylglycerol + sn-Glycerol 3-phosphate <=> CMP + Phosphatidylglycerophosphate (R01801, EC 2.7.8.5). Catalysed by CDP-diacylglycerol---glycerol-3-phosphate 3-phosphatidyltransferase: 119213219.
- CDP-diacylglycerol + Phosphatidylglycerol => Cardiolipin. Phosphatidylglycerol + CDP-diacylglycerol <=> Cardiolipin + CMP (R02030, EC 2.7.8.41). Catalysed by cardiolipin synthase (CMP-forming): crls1 (119214414).
- Monolysocardiolipin => Cardiolipin. Acyl-CoA + Monolysocardiolipin <=> CoA + Cardiolipin (R09037, EC 2.3.1.-). Catalysed by monolysocardiolipin acyltransferase: tafazzin (119223352); lysocardiolipin and lysophospholipid acyltransferase: lclat1.
- CDP-diacylglycerol => 1-Phosphatidyl-D-myo-inositol. CDP-diacylglycerol + myo-Inositol <=> CMP + 1-Phosphatidyl-D-myo-inositol (R01802, EC 2.7.8.11). Catalysed by CDP-diacylglycerol--inositol 3-phosphatidyltransferase: cdipt (119220528).
- 1-Acylglycerophosphoinositol => 1-Phosphatidyl-D-myo-inositol. Acyl-CoA + 1-Acylglycerophosphoinositol <=> CoA + 1-Phosphatidyl-D-myo-inositol (R09034, EC 2.3.1.-). Catalysed by lysocardiolipin and lysophospholipid acyltransferase: lclat1; lysophospholipid acyltransferase 7: mboat7 (119197786); lysophosphatidic acid acyltransferase / lysophosphatidylinositol acyltransferase: agpat4, agpat3.
- 1-Acyl-sn-glycero-3-phosphoserine => Phosphatidylserine. Acyl-CoA + 1-Acyl-sn-glycero-3-phosphoserine <=> CoA + Phosphatidylserine (R09035, EC 2.3.1.-). Catalysed by lysophospholipid acyltransferase: lpcat4; lysophospholipid acyltransferase 5: lpcat3; lysophospholipid acyltransferase 1/2: mboat2b, mboat1, mboat2a.
- 1-Acyl-sn-glycero-3-phosphoglycerol => Phosphatidylglycerol. Acyl-CoA + 1-Acyl-sn-glycero-3-phosphoglycerol <=> CoA + Phosphatidylglycerol (R09036, EC 2.3.1.-). Catalysed by lysophosphatidylcholine acyltransferase / lyso-PAF acetyltransferase: lpcat2, 119197902, lpcat1; lysophospholipid acyltransferase: lpcat4; lysocardiolipin and lysophospholipid acyltransferase: lclat1; lysophosphatidylglycerol acyltransferase 1: lpgat1 (119194769).

The pathway described above: Glycerophospholipid metabolism - Pungitius pungitius (ninespine stickleback)
KEGG pathway ppug00564
Class: Metabolism > Lipid metabolism

Modules complete in this genome
- Phosphatidylcholine (PC) biosynthesis, choline => PC (M00090)
- Phosphatidylcholine (PC) biosynthesis, PE => PC (M00091)
- Phosphatidylethanolamine (PE) biosynthesis, ethanolamine => PE (M00092)
